A KEGG organism pathway
Organism: Pseudomonas fluorescens SBW25 (Prokaryotes > Bacteria > other Gammaproteobacteria > Pseudomonas)
Genes are placed on KEGG's reference pathway by orthology. The organism may not use every step.

Reaction sequence 1 (genes listed for only part of it):
Step 1: D-Glucose 1-phosphate => ADP-glucose. Reaction R00948. No gene is listed for this step.
Step 2: ADP-glucose => Amylose. ADP-glucose + Amylose <=> ADP + Amylose (R02421, EC 2.4.1.21). Catalysed by starch synthase: PFLU_3364.
Step 3: Amylose <=> Starch (R02110, EC 2.4.1.18). Catalysed by 1,4-alpha-glucan branching enzyme: PFLU_2763.
Step 4: Starch => Maltodextrin. Starch + n H2O <=> (n+1) Maltodextrin (R11261, EC 3.2.1.68). Catalysed by isoamylase: PFLU_3369.
Step 5: Maltodextrin <=> 1-alpha-D-[(1->4)-alpha-D-Glucosyl](n-1)-alpha-D-glucopyranoside (R01824, EC 5.4.99.15). Catalysed by (1->4)-alpha-D-glucan 1-alpha-D-glucosylmutase: PFLU_3367.
Step 6: 1-alpha-D-[(1->4)-alpha-D-Glucosyl](n-1)-alpha-D-glucopyranoside => alpha,alpha-Trehalose. 1-alpha-D-[(1->4)-alpha-D-Glucosyl](n-1)-alpha-D-glucopyranoside + H2O <=> alpha,alpha-Trehalose + Maltodextrin (R11256, EC 3.2.1.141). Catalysed by maltooligosyltrehalose trehalohydrolase: PFLU_3365.

Reaction sequence 2:
Step 1: Starch => D-Glucose 1-phosphate. Starch + Orthophosphate <=> Amylose + D-Glucose 1-phosphate (R02111, EC 2.4.1.1). Catalysed by glycogen phosphorylase: glgP (PFLU_0352); 4-alpha-glucanotransferase: PFLU_3366.
Step 2: D-Glucose 1-phosphate <=> D-Glucose 6-phosphate (R08639, EC 5.4.2.2). Catalysed by phosphoglucomutase: PFLU_3157; phosphomannomutase / phosphoglucomutase: PFLU_5986.

Further reactions:
* D-Glucose 1-phosphate => UDP-glucose. UTP + D-Glucose 1-phosphate <=> Diphosphate + UDP-glucose (R00289, EC 2.7.7.9). Catalysed by UTP--glucose-1-phosphate uridylyltransferase: PFLU_2985.
* D-Glucose => D-Glucose 6-phosphate. ATP + D-Glucose <=> ADP + D-Glucose 6-phosphate (R00299, EC 2.7.1.2). Catalysed by glucokinase: PFLU_4963.
* D-Glucose 6-phosphate <=> D-Fructose 6-phosphate (R00771, EC 5.3.1.9). Catalysed by glucose-6-phosphate isomerase: PFLU_5243.
* alpha,alpha'-Trehalose 6-phosphate => D-Glucose + D-Glucose 6-phosphate. H2O + alpha,alpha'-Trehalose 6-phosphate <=> D-Glucose + D-Glucose 6-phosphate (R00837, EC 3.2.1.93). Catalysed by trehalose-6-phosphate hydrolase: PFLU_5039.
* alpha,alpha-Trehalose => alpha,alpha'-Trehalose 6-phosphate. alpha,alpha-Trehalose + Protein N(pi)-phospho-L-histidine <=> alpha,alpha'-Trehalose 6-phosphate + Protein histidine (R02780, EC 2.7.1.201). Catalysed by trehalose PTS system EIIBC or EIIBCA component: PFLU_5040.
* alpha-Maltose 1-phosphate => Amylose. alpha-Maltose 1-phosphate + Amylose(n) <=> Orthophosphate + Amylose(n+2) (R09994, EC 2.4.99.16). Catalysed by starch synthase (maltosyl-transferring): PFLU_2761.
* Cellobiose => D-Glucose. Cellobiose + H2O <=> 2 D-Glucose (R00306, EC 3.2.1.21). Catalysed by beta-glucosidase: bglX (PFLU_1399), PFLU_4082.
* Cellobiose => 6-Phospho-beta-D-glucosyl-(1,4)-D-glucose. Protein N(pi)-phospho-L-histidine + Cellobiose <=> Protein histidine + 6-Phospho-beta-D-glucosyl-(1,4)-D-glucose (R11172, EC 2.7.1.205). Catalysed by cellobiose PTS system EIIC component: PFLU_3540.
* Cellodextrin => Cellobiose + D-Glucose. Cellodextrin + (n-2) H2O <=> (n-2) D-Glucose + Cellobiose (R02887, EC 3.2.1.21). Catalysed by beta-glucosidase: bglX, PFLU_4082.
* Starch <=> Dextrin + Maltose (R02112, EC 3.2.1.1). Catalysed by maltose alpha-D-glucosyltransferase / alpha-amylase: PFLU_2762.
* Maltose <=> alpha,alpha-Trehalose (R01557, EC 5.4.99.16). Catalysed by maltose alpha-D-glucosyltransferase / alpha-amylase: PFLU_2762.
* Maltose => D-Glucose + Amylose. Amylose + n D-Glucose <=> n Maltose (R05196, EC 2.4.1.25). Catalysed by 4-alpha-glucanotransferase: PFLU_3366.
* Maltodextrin => Maltose. Maltodextrin + H2O <=> Maltose (R11262, EC 3.2.1.1). Catalysed by maltose alpha-D-glucosyltransferase / alpha-amylase: PFLU_2762.
* D-Fructose => D-Fructose 6-phosphate. ATP + D-Fructose <=> ADP + D-Fructose 6-phosphate (R00760, EC 2.7.1.4). Catalysed by fructokinase: PFLU_2739.
* Sucrose => Levan + D-Glucose. D-Glucose + Levan <=> Sucrose + Levan (R05140, EC 2.4.1.10). Catalysed by levansucrase: lsc (PFLU_2294).
* UDP-glucose => Cellulose. UDP-glucose + Cellulose <=> UDP + Cellulose (R02889, EC 2.4.1.12). Catalysed by cellulose synthase (UDP-forming): wssB (PFLU_0301).
* beta-D-Glucoside => D-Glucose. beta-D-Glucoside + H2O <=> D-Glucose + ROH (R03527, EC 3.2.1.21). Catalysed by beta-glucosidase: bglX, PFLU_4082.

Compounds on the reference map, across all species:
UDP-glucose; D-Glucose; D-Fructose 6-phosphate; Sucrose; D-Glucose 6-phosphate; D-Fructose; D-Glucose 1-phosphate; Cellobiose; Maltose; Isomaltose; Starch; Dextran; GDP-glucose; ADP-glucose; CDP-glucose; beta-D-Glucose 1-phosphate; alpha,alpha'-Trehalose 6-phosphate; Amylose; Dextrin; Cellulose; beta-D-Glucoside; 1,3-beta-D-Glucan; Cyclomaltodextrin; alpha,alpha-Trehalose; alpha-D-Glucose 1,6-bisphosphate; Levanbiose; Cellodextrin; Maltodextrin; Sucrose 6'-phosphate; Maltose 6'-phosphate; (2,1-beta-D-Fructosyl)n; 6-Phospho-beta-D-glucosyl-(1,4)-D-glucose; 3-Ketosucrose; Levan; 1-alpha-D-[(1->4)-alpha-D-Glucosyl](n-1)-alpha-D-glucopyranoside; Sucrose 6-phosphate; alpha-Maltose 1-phosphate

This pathway is Starch and sucrose metabolism - Pseudomonas fluorescens SBW25.
KEGG pathway pfs00500
Class: Metabolism > Carbohydrate metabolism

Related pathways:
* Glycolysis / Gluconeogenesis; Amino sugar and nucleotide sugar metabolism
